C5-Branched dibasic acid metabolism - Nocardioides panacis
KEGG pathway nps00660
Organism: Nocardioides panacis (Prokaryotes > Bacteria > Actinomycetota > Nocardioides)
The steps and any description are KEGG's general ones. This genome's genes are matched to them by orthology.
Class: Metabolism > Carbohydrate metabolism

## Isoleucine biosynthesis, pyruvate => 2-oxobutanoate (module M00535, partly present)
(1) Pyruvate => (R)-2-Methylmalate. Reaction R07399. No gene is listed for this step.
(2) (R)-2-Methylmalate <=> 2-Methylmaleate. (R)-2-Methylmalate <=> 2-Methylmaleate + H2O (R03896, EC 4.2.1.35). Catalysed by 3-isopropylmalate/(R)-2-methylmalate dehydratase large subunit: leuC (KRR39_04225); 3-isopropylmalate/(R)-2-methylmalate dehydratase small subunit: leuD (KRR39_04230).
(3) 2-Methylmaleate <=> D-erythro-3-Methylmalate. 2-Methylmaleate + H2O <=> D-erythro-3-Methylmalate (R03898, EC 4.2.1.35). Catalysed by 3-isopropylmalate/(R)-2-methylmalate dehydratase large subunit: leuC; 3-isopropylmalate/(R)-2-methylmalate dehydratase small subunit: leuD.
(4) D-erythro-3-Methylmalate <=> 2-Oxobutanoate. 2-Oxobutanoate + CO2 + NADH + H+ <=> D-erythro-3-Methylmalate + NAD+ (R00994, EC 1.1.1.85). Catalysed by 3-isopropylmalate dehydrogenase: KRR39_04045.

## Further reactions
Pyruvate => Parapyruvate. Parapyruvate <=> 2 Pyruvate (R00008, EC 4.1.3.17). Catalysed by 4-hydroxy-4-methyl-2-oxoglutarate aldolase: KRR39_10745.
Pyruvate => (S)-2-Acetolactate. (S)-2-Acetolactate + CO2 <=> 2 Pyruvate (R00226, EC 2.2.1.6). Catalysed by acetolactate synthase I/II/III large subunit: KRR39_04010; acetolactate synthase I/III small subunit: ilvN (KRR39_04015).
Itaconate <=> Itaconyl-CoA. ATP + Itaconate + CoA <=> ADP + Orthophosphate + Itaconyl-CoA (R02404, EC 6.2.1.5). Catalysed by succinyl-CoA synthetase alpha subunit: sucD (KRR39_15165); succinyl-CoA synthetase beta subunit: sucC (KRR39_15170).
